Amino acid metabolism > degradation > branched-chain amino acid > acyl-CoA dehydrogenase oxidation
Davidia involucrata, MapMan bin assignment (PLAZA 5.0)

Identifier: 4.2.7.8
Parent bin: Amino acid metabolism > degradation > branched-chain amino acid
Child terms with annotated genes: Amino acid metabolism > degradation > branched-chain amino acid > acyl-CoA dehydrogenase oxidation > ETF electron transfer flavoprotein heterodimer (3); Amino acid metabolism > degradation > branched-chain amino acid > acyl-CoA dehydrogenase oxidation > electron transfer flavoprotein-ubiquinone oxidoreductase (ETF-QO) (2)

Amino acid metabolism > degradation > branched-chain amino acid > acyl-CoA dehydrogenase oxidation > ETF electron transfer flavoprotein heterodimer (3):
- Dinv29877
- Dinv27040
- Dinv22290

Amino acid metabolism > degradation > branched-chain amino acid > acyl-CoA dehydrogenase oxidation > electron transfer flavoprotein-ubiquinone oxidoreductase (ETF-QO) (2):
Dinv44151, Dinv44175
